Biotin metabolism - Ylistrum balloti (Ballot's saucer scallop)
KEGG pathway yba00780
Organism: Ylistrum balloti (Ballot's saucer scallop) (Eukaryotes > Animals > other Protostomes > Mollusks)
The steps and any description are KEGG's general ones. This genome's genes are matched to them by orthology.
Only part of this genome's gene assignments is listed here.
Class: Metabolism > Metabolism of cofactors and vitamins

Biotin (vitamin H or vitamin B7) is the essential cofactor of biotin-dependent carboxylases, such as pyruvate carboxylase and acetyl-CoA carboxylase. Mammals cannot synthesize biotin, while in bacteria, fungi, and plants it is synthesized from pimelate thioester through different pathways. In E. coli and many organisms, pimelate thioester is derived from malonyl-ACP. The pathway starts with the methylation to malonyl-ACP methyl ester, followed by the fatty acid chain elongation cycle to form pimeloyl-ACP methyl ester, which is then demethylated to form pimeloyl-ACP. Pimeloyl-ACP is converted to biotin through the final four steps in the biotin bicyclic ring assembly, which are conserved among biotin-producing organisms. In B. subtilis, biotin is derived from pimeloyl-ACP formed by oxidative cleavage of long-chain acyl-ACPs. Some bacteria synthesize biotin from pimeloyl-CoA derived from pimelate. Biotin is covalently attached to biotin-dependent carboxylase by biotin protein ligase, also known as holocarboxylase synthase in mammals, to form an active holocarboxylase. After degradation of the biotinylated carboxylase into biocytin, it is further degraded by biotinidase to release free biotin, which is recycled in holocarboxylase synthesis. Biotin is catabolized by beta-oxidation of the valeric acid side chain or oxidation of sulfur in the heterocyclic ring.

Reactions
- 3-Ketoglutaryl-[acp] methyl ester => 3-Hydroxyglutaryl-[acp] methyl ester. 3-Ketoglutaryl-[acp] methyl ester + NADPH + H+ <=> 3-Hydroxyglutaryl-[acp] methyl ester + NADP+ (R10116, EC 1.1.1.100). Catalysed by 3-oxoacyl-[acyl-carrier protein] reductase: 132563216.
- 3-Ketopimeloyl-[acp] methyl ester => 3-Hydroxypimeloyl-[acp] methyl ester. 3-Ketopimeloyl-[acp] methyl ester + NADPH + H+ <=> 3-Hydroxypimeloyl-[acp] methyl ester + NADP+ (R10120, EC 1.1.1.100). Catalysed by 3-oxoacyl-[acyl-carrier protein] reductase: 132563216.
- Biotin => Biotinyl-5'-AMP. ATP + Biotin <=> Diphosphate + Biotinyl-5'-AMP (R01074, EC 6.3.4.10, 6.3.4.11, 6.3.4.15, 6.3.4.9). Catalysed by biotin---protein ligase: 132544353.
- Biotinyl-5'-AMP => Holo-[carboxylase]. Biotinyl-5'-AMP + Apo-[carboxylase] <=> AMP + Holo-[carboxylase] (R05145, EC 6.3.4.10, 6.3.4.11, 6.3.4.15, 6.3.4.9). Catalysed by biotin---protein ligase: 132544353.
